# Glutathione metabolism - Metamycoplasma canadense
KEGG pathway mcan00480
Organism: Metamycoplasma canadense (Prokaryotes > Bacteria > Mycoplasmatota > Metamycoplasma)
Derived from the reference map by orthology, which does not show that the pathway is active here.
Class: Metabolism > Metabolism of other amino acids

[Reactions]
  Cys-Gly => Glycine + L-Cysteine. Cys-Gly + H2O <=> L-Cysteine + Glycine (R00899, EC 3.4.11.1). Catalysed by leucyl aminopeptidase: pepB (MCAN360_0219), pepB (MCAN360_0221).
  R-S-Cysteinylglycine => S-Substituted L-cysteine + Glycine. R-S-Cysteinylglycine + H2O <=> S-Substituted L-cysteine + Glycine (R04951, EC 3.4.11.1). Catalysed by leucyl aminopeptidase: pepB.

[Compounds on the reference map, across all species]
NADPH; NADP+; Acetyl-CoA; L-Glutamate; Glycine; Glutathione; Ascorbate; L-Ornithine; L-Cysteine; Glutathione disulfide; Putrescine; L-Amino acid; Spermidine; gamma-L-Glutamyl-L-cysteine; Spermine; RX; Cys-Gly; Cadaverine; 5-Oxoproline; Trypanothione; R-S-Glutathione; Trypanothione disulfide; Bis-gamma-glutamylcystine; (5-L-Glutamyl)-L-amino acid; Dehydroascorbate; S-Substituted L-cysteine; S-Substituted N-acetyl-L-cysteine; R-S-Cysteinylglycine; Glutathionylspermidine; Glutathionylspermine; Bis(glutathionyl)spermine; Bis(glutathionyl)spermine disulfide; Aminopropylcadaverine; Glutathionylaminopropylcadaverine; Homotrypanothione; Homotrypanothione disulfide; Tryparedoxin; Tryparedoxin disulfide

[Related pathways]
  Arginine biosynthesis; Cysteine and methionine metabolism; Cyanoamino acid metabolism
